Organism: Fusarium tjaetaba. Proteins placed by automatic annotation (unreviewed entries).

Sub-pathway: xanthine from guanine
Step 1 of 1: guanine deaminase (EC 3.5.4.3). Genes: FTJAE_8895 (A0A8H5VN47), FTJAE_5904 (A0A8H5VWA9)
  guanine + H2O + H(+) = xanthine + NH4(+) [RHEA:14665]

Pathway: guanine degradation (purine metabolism) in Fusarium tjaetaba.
